Organism: Flaviaesturariibacter aridisoli. Proteins placed by automatic annotation (unreviewed entries).

Sub-pathway: D-glycero-alpha-D-manno-heptose 7-phosphate and D-glycero-beta-D-manno-heptose 7-phosphate from sedoheptulose 7-phosphate
Step 1 of 1: D-sedoheptulose-7-phosphate isomerase (EC 5.3.1.28). Genes: gmhA (E0486_12670, A0A4R4E0L5)
  2 D-sedoheptulose 7-phosphate = D-glycero-alpha-D-manno-heptose 7-phosphate + D-glycero-beta-D-manno-heptose 7-phosphate [RHEA:27489]

Pathway: D-glycero-D-manno-heptose 7-phosphate biosynthesis (carbohydrate biosynthesis) in Flaviaesturariibacter aridisoli.
